Transport of fatty acids

Organism: Caenorhabditis elegans
Source: Reactome R-CEL-804914; GO: long-chain fatty acid transport (GO:0015909)

Inferred computationally, by protein orthology, from the curated human pathway; names of forms and residue numbers follow that pathway's proteins.

Parent pathway: Transport of vitamins, nucleosides, and related molecules

Evidence (PubMed): 12856180, 17495600

Steps:

1. SLC27A1,4,6 transport LCFAs from extracellular region to cytosol
Inputs: Long chain fatty acids [extracellular region]
Outputs: Long chain fatty acids [cytosol]
Catalysed by: SLC27A1,4,6 [plasma membrane], fatty acid transmembrane transporter activity
Where:
  Long chain fatty acids = any of OLEA, DDCX, MYSA, PALM, AA, DECA, LGCA, LINA, stearic acid
  OLEA = oleate
  DDCX = dodecanoate
  MYSA = tetradecanoic acid
  PALM = hexadecanoate
  AA = icosanoic acid
  DECA = decanoate
  LGCA = tetracosanoic acid
  LINA = linoleic acid
  stearic acid = magnesium distearate
  SLC27A1,4,6 = any of acs-22(1-646), Homologues of SLC27A4, Homologues of SLC27A6
  Homologues of SLC27A4 = any of acs-22(1-643), acs-20(1-643)
  Homologues of SLC27A6 = any of acs-22(1-619), acs-20(1-619)
Evidence (PubMed): 12556534, 12235169, 9878842, 10518211

Members (2): acs-20, acs-22